Organism: Acidianus ambivalens. Proteins placed by automatic annotation (unreviewed entries).

Sub-pathway: D-glyceraldehyde 3-phosphate from glycerone phosphate
Step 1 of 1: triose-phosphate isomerase (EC 5.3.1.1). Genes: tpiA (D1866_12410, A0A650CXU4)
  D-glyceraldehyde 3-phosphate = dihydroxyacetone phosphate [RHEA:18585]

Sub-pathway: pyruvate from D-glyceraldehyde 3-phosphate
Step 1 of 5: glyceraldehyde-3-phosphate dehydrogenase (phosphorylating) (EC 1.2.1.12); glyceraldehyde-3-phosphate dehydrogenase (NAD(P)(+)) (phosphorylating) (EC 1.2.1.59). Genes: gap (D1866_01455, A0A650CSP5)
  D-glyceraldehyde 3-phosphate + phosphate + NAD(+) = (2R)-3-phospho-glyceroyl phosphate + NADH + H(+) [RHEA:10300]
  D-glyceraldehyde 3-phosphate + phosphate + NADP(+) = (2R)-3-phospho-glyceroyl phosphate + NADPH + H(+) [RHEA:10296]
Step 2 of 5: phosphoglycerate kinase (EC 2.7.2.3). Genes: pgk (D1866_01460, A0A650CSN8)
  (2R)-3-phosphoglycerate + ATP = (2R)-3-phospho-glyceroyl phosphate + ADP [RHEA:14801]
Step 3 of 5: phosphoglycerate mutase (2,3-diphosphoglycerate-dependent) (EC 5.4.2.11); phosphoglycerate mutase (2,3-diphosphoglycerate-independent) (EC 5.4.2.12). Genes: apgM (D1866_11330, A0A650CXE6)
  (2R)-2-phosphoglycerate = (2R)-3-phosphoglycerate [RHEA:15901]
Step 4 of 5: phosphopyruvate hydratase (EC 4.2.1.11). Genes: eno (D1866_01575, A0A650CTR3)
  (2R)-2-phosphoglycerate = phosphoenolpyruvate + H2O [RHEA:10164]
Step 5 of 5: pyruvate kinase (EC 2.7.1.40). Genes: pyk (D1866_06315, A0A650CVI6)
  pyruvate + ATP = phosphoenolpyruvate + ADP + H(+) [RHEA:18157]

Pathway: glycolysis (carbohydrate degradation) in Acidianus ambivalens.
